L-threonine degradation via oxydo-reductase pathway in Pirellulimonas nuda

Class: Amino-acid degradation. Proteins placed by automatic annotation (unreviewed entries).

Sub-pathway: glycine from L-threonine
Step 1 of 2: L-threonine 3-dehydrogenase (EC 1.1.1.103). Genes: tdh (Pla175_48750, A0A518DIY6)
  L-threonine + NAD(+) = (2S)-2-amino-3-oxobutanoate + NADH + H(+) [RHEA:13161]
Step 2 of 2: glycine C-acetyltransferase (EC 2.3.1.29). Genes: kbl (Pla175_48760, A0A518DJ05)
  glycine + acetyl-CoA = (2S)-2-amino-3-oxobutanoate + CoA [RHEA:20736]
